Menaquinone biosynthesis in Ferrovibrio terrae

Class: Quinol/quinone metabolism. Proteins placed by automatic annotation (unreviewed entries).

Sub-pathway: menaquinol from 1,4-dihydroxy-2-naphthoate
Step 2 of 2: demethylmenaquinone methyltransferase (EC 2.1.1.163); 2-methoxy-6-polyprenyl-1,4-benzoquinol methylase (EC 2.1.1.201). Genes: ubiE (FNB15_04485, A0A516GYH5)
  a 2-demethylmenaquinol + S-adenosyl-L-methionine = a menaquinol + S-adenosyl-L-homocysteine + H(+) [RHEA:42640]
  a 2-methoxy-6-(all-trans-polyprenyl)benzene-1,4-diol + S-adenosyl-L-methionine = a 5-methoxy-2-methyl-3-(all-trans-polyprenyl)benzene-1,4-diol + S-adenosyl-L-homocysteine + H(+) [RHEA:28286]

Not placed at a step:
Member: 1,4-dihydroxy-2-naphthoyl-CoA synthase (EC 4.1.3.36). Genes: menB (FNB15_03460, A0A516GXZ1)
  2-succinylbenzoyl-CoA + H(+) = 1,4-dihydroxy-2-naphthoyl-CoA + H2O [RHEA:26562]
